Organism: Roseivivax marinus. Proteins placed by automatic annotation (unreviewed entries).

Member: ferredoxin:protochlorophyllide reductase (ATP-dependent) (EC 1.3.7.7). Genes: bchB (ATO8_12391, W4HI23), bchN (ATO8_12386, W4HIW3), chlL (ATO8_12401, W4HJP2)
  chlorophyllide a + oxidized 2[4Fe-4S]-[ferredoxin] + 2 ADP + 2 phosphate = protochlorophyllide a + reduced 2[4Fe-4S]-[ferredoxin] + 2 ATP + 2 H2O [RHEA:28202]
Member: magnesium-protoporphyrin IX monomethyl ester (oxidative) cyclase (EC 1.14.13.81). Genes: acsF (ATO8_12436, W4HIX8)
  Mg-protoporphyrin IX 13-monomethyl ester + 3 NADPH + 3 O2 + 2 H(+) = 3,8-divinyl protochlorophyllide a + 3 NADP(+) + 5 H2O [RHEA:33235]

Pathway: bacteriochlorophyll biosynthesis (light-independent) (porphyrin-containing compound metabolism) in Roseivivax marinus.
